Organism: Metabacillus mangrovi. Proteins placed by automatic annotation (unreviewed entries).

Member: phosphatidylglycerol--prolipoprotein diacylglyceryl transferase (EC 2.5.1.145). Genes: lgt (GKZ89_10185, A0A7X2V580)
  L-cysteinyl-[prolipoprotein] + a 1,2-diacyl-sn-glycero-3-phospho-(1'-sn-glycerol) = an S-1,2-diacyl-sn-glyceryl-L-cysteinyl-[prolipoprotein] + sn-glycerol 1-phosphate + H(+) [RHEA:56712]

Pathway: lipoprotein biosynthesis (diacylglyceryl transfer) (protein modification) in Metabacillus mangrovi.
